L-valine degradation in Temnothorax longispinosus

Class: Amino-acid degradation. Proteins placed by automatic annotation (unreviewed entries).

Member: 3-hydroxyisobutyrate dehydrogenase (EC 1.1.1.31). Genes: DBV15_05160 (A0A4S2KUE7)
  3-hydroxy-2-methylpropanoate + NAD(+) = 2-methyl-3-oxopropanoate + NADH + H(+) [RHEA:17681]
Member: 3-hydroxyisobutyryl-CoA hydrolase (EC 3.1.2.4). Genes: DBV15_10642 (A0A4S2JWA0)
  3-hydroxy-2-methylpropanoyl-CoA + H2O = 3-hydroxy-2-methylpropanoate + CoA + H(+) [RHEA:20888]
